Organism: Canicola haemoglobinophilus. Proteins placed by automatic annotation (unreviewed entries).

Sub-pathway: CMP-3-deoxy-D-manno-octulosonate from 3-deoxy-D-manno-octulosonate and CTP
Step 1 of 1: 3-deoxy-manno-octulosonate cytidylyltransferase (EC 2.7.7.38). Genes: kdsB (NCTC1659_02300, A0A1V4B019)
  3-deoxy-alpha-D-manno-oct-2-ulosonate + CTP = CMP-3-deoxy-beta-D-manno-octulosonate + diphosphate [RHEA:23448]

Pathway: CMP-3-deoxy-D-manno-octulosonate biosynthesis (nucleotide-sugar biosynthesis) in Canicola haemoglobinophilus.
